Organism: Rattus norvegicus (translated from human by orthology)
Evidence: text mining, prediction, high-throughput screens or automatic expansion of pathway diagrams; not curated as such by hand

Text-mined or predicted regulation:
1. Bmal1 induces transcription of [this gene product] [ExTRI; PMID 16980631]
2. Transcription factors without a cited paper, each regulates transcription of [this gene product]: A0A8I5ZMQ8, A6JIQ4, Ep300 [ENCODE-distal]

Target: Arsl
Identifier: Q32KK0